Trehalose biosynthesis in Paracoccus chinensis

Class: Glycan biosynthesis. Proteins placed by automatic annotation (unreviewed entries).

Member: alpha,alpha-trehalose-phosphate synthase (UDP-forming) (EC 2.4.1.15). Genes: SAMN04487971_1029 (A0A1G9DDJ4)
  D-glucose 6-phosphate + UDP-alpha-D-glucose = alpha,alpha-trehalose 6-phosphate + UDP + H(+) [RHEA:18889]
Member: trehalose-phosphatase (EC 3.1.3.12). Genes: SAMN04487971_1027 (A0A1G9DDP0)
  alpha,alpha-trehalose 6-phosphate + H2O = alpha,alpha-trehalose + phosphate [RHEA:23420]
